4-aminobutanoate degradation in Erpetoichthys calabaricus

Class: Amino-acid degradation. Proteins placed by automatic annotation (unreviewed entries).

Member: succinate-semialdehyde dehydrogenase (NAD(+)) (EC 1.2.1.24); succinate-semialdehyde dehydrogenase [NAD(P)(+)] (EC 1.2.1.16). Genes: ALDH5A1 (A0A8C4XHH3)
  succinate semialdehyde + NAD(+) + H2O = succinate + NADH + 2 H(+) [RHEA:13217]
